UDP-alpha-D-glucuronate biosynthesis in Geobacter metallireducens GS-15

Class: Nucleotide-sugar biosynthesis. Proteins placed by automatic annotation (unreviewed entries).

Sub-pathway: UDP-alpha-D-glucuronate from UDP-alpha-D-glucose
Step 1 of 1: UDP-glucose 6-dehydrogenase (EC 1.1.1.22). Genes: ugd (Gmet_1430, Q39VR0)
  UDP-alpha-D-glucose + 2 NAD(+) + H2O = UDP-alpha-D-glucuronate + 2 NADH + 3 H(+) [RHEA:23596]
